# Protein translocation > chloroplast > inner envelope TIC translocation system > TIC-20 complex > component Tic20-I/IV

Organism: Lotus japonicus
Source: MapMan bin assignment (MapMan store resource 543)

Genes assigned to this bin (2):
- lotjagi3g1v0362100
- lotjagi3g1v0440400

Identifier: 23.1.3.1.1
Parent bin: Protein translocation > chloroplast > inner envelope TIC translocation system > TIC-20 complex
